Pathway: Limonene and pinene degradation - Streptomyces leeuwenhoekii
KEGG pathway sle00903
Organism: Streptomyces leeuwenhoekii (Prokaryotes > Bacteria > Actinomycetota > Streptomyces)
Projected from a reference pathway through KEGG orthologs, so not all of it need apply to this organism.
Class: Metabolism > Metabolism of terpenoids and polyketides

Reactions:
Perillyl aldehyde => Perillic acid. Perillyl aldehyde + H2O + NAD+ <=> Perillic acid + NADH + H+ (R06366, EC 1.2.1.3). Catalysed by aldehyde dehydrogenase (NAD+): sle_27650, sle_64720, sle_54100, sle_32380.

Other genes on the map:
sle_39850: Probable enoyl-CoA hydratase [K01692; EC 4.2.1.17]
sle_61240: Probable enoyl-CoA hydratase paaG [K01692; EC 4.2.1.17]
sle_64300: Fatty acid oxidation complex subunit alpha [K01782; EC 1.1.1.35, 4.2.1.17, 5.1.2.3]
sle_10870: Fatty acid oxidation complex subunit alpha [K01782; EC 1.1.1.35, 4.2.1.17, 5.1.2.3]
